Organism: Davidia involucrata
Source: MapMan bin assignment (PLAZA 5.0)

Genes assigned to this bin (9):
Dinv02551, Dinv06437, Dinv07005, Dinv07383, Dinv11591, Dinv28597, Dinv30200, Dinv40576, Dinv41562

MapMan bin: Chromatin organisation > nucleosome remodeling > SWI/SNF chromatin remodeling complexes > plant-specific components > component LUH
Identifier: 12.4.1.3.4
Parent bin: Chromatin organisation > nucleosome remodeling > SWI/SNF chromatin remodeling complexes > plant-specific components
